Cytoskeleton organisation > actin and tubulin folding > post-CCT Tubulin folding pathway > TFC tubulin folding cofactors > cofactor (TFC-C)
Physcomitrium patens, MapMan bin assignment (MapMan store resource 542)

Identifier: 20.3.3.1.3
Parent bin: Cytoskeleton organisation > actin and tubulin folding > post-CCT Tubulin folding pathway > TFC tubulin folding cofactors

Genes assigned to this bin (2):
- pp3c4_21480v3.1
- pp3c13_2250v3.1
